GMP biosynthesis in Paraburkholderia atlantica

Class: Purine metabolism. Proteins placed by automatic annotation (unreviewed entries).

Sub-pathway: GMP from XMP (L-Gln route)
Step 1 of 1: GMP synthase (glutamine-hydrolyzing) (EC 6.3.5.2). Genes: guaA (HDG40_003501, D5W8R7)
  XMP + L-glutamine + ATP + H2O = GMP + L-glutamate + AMP + diphosphate + 2 H(+) [RHEA:11680]
